superpathway of L-lysine, L-threonine and L-methionine biosynthesis II

Organism: Chromochloris zofingiensis
Source: CzofingiensisCyc enzyme list, placed on PMN pathways by enzyme name (computationally predicted pathway/genome database)

Identifier: PWY-724
Pathway class: Amino Acid Biosynthesis
Sub-pathways: L-lysine biosynthesis VI; L-homoserine biosynthesis; L-methionine biosynthesis II (plants); L-threonine biosynthesis
Evidence in the reference record: computational

Summary (from the reference record of this pathway):
Summary from MetaCyc: Unlike the microbial aspartate superpathway where O-succinyl-homoserine is the intermediate for methionine biosynthesis from homoserine whereas O-phospho-homoserine is the intermediate for threonine biosynthesis (see superpathway of L-lysine, L-threonine and L-methionine biosynthesis I), plants utilize O-phospho-homoserine for the synthesis of both methionine and threonine. Thus in the plant aspartate superpathway O-phospho-homoserine is the branching point for methione and threonine biosynthesis, whereas in the microbial super pathway homoserine is the branching point.

Steps:
[L-homoserine biosynthesis]
1. L-aspartate + ATP => L-aspartyl-4-phosphate + ADP (EC 2.7.2.4; ASPARTATEKIN-RXN)
   enzyme: aspartate kinase, encoded by Cz08g14200, Cz16g14260
2. L-aspartyl-4-phosphate + NADPH + H+ <=> L-aspartate 4-semialdehyde + phosphate + NADP+ (EC 1.2.1.11; ASPARTATE-SEMIALDEHYDE-DEHYDROGENASE-RXN)
   enzyme: aspartate-semialdehyde dehydrogenase, encoded by Cz04g20200
3. L-aspartate 4-semialdehyde + NAD(P)H + H+ => L-homoserine + NAD(P)+ (EC 1.1.1.3; HOMOSERDEHYDROG-RXN)
   enzyme: homoserine dehydrogenase, encoded by Cz02g01150, Cz16g14260
[L-methionine biosynthesis II (plants)]
4. L-homoserine + ATP => H+ + O-phospho-L-homoserine + ADP (EC 2.7.1.39; HOMOSERKIN-RXN)
   enzyme: homoserine kinase, encoded by Cz04g37140
5. L-cysteine + O-phospho-L-homoserine => L-cystathionine + phosphate (EC 2.5.1.48; CYSPH-RXN)
   no enzyme is linked to this step in the database
6. L-cystathionine => 2-aminoprop-2-enoate + L-homocysteine (EC 4.4.1.8; RXN-15131)
   no enzyme is linked to this step in the database
7. 2-aminoprop-2-enoate => 2-iminopropanoate (RXN-15124; spontaneous)
8. 2-iminopropanoate + H2O => pyruvate + ammonium (EC 3.5.99.10; RXN-15127; spontaneous)
   enzyme: 2-iminopropanoate deaminase, encoded by Cz07g19070
9. 5-methyltetrahydropteroyl tri-L-glutamate + L-homocysteine => tetrahydropteroyl tri-L-glutamate + L-methionine (EC 2.1.1.14; HOMOCYSMET-RXN)
   enzyme: methionine synthase, encoded by Cz15g06080, Cz15g06070, Cz05g29120
   enzyme: cobalamin-independent homocysteine transmethylase, encoded by Cz11g24160
   follows step 6
[L-lysine biosynthesis VI]
10. pyruvate + L-aspartate 4-semialdehyde => (2S,4S)-4-hydroxy-2,3,4,5-tetrahydrodipicolinate + H2O + H+ (EC 4.3.3.7; DIHYDRODIPICSYN-RXN)
   enzyme: 4-hydroxy-tetrahydrodipicolinate synthase, encoded by Cz10g07220
   follows step 2
11. (2S,4S)-4-hydroxy-2,3,4,5-tetrahydrodipicolinate + NAD(P)H + H+ => (S)-2,3,4,5-tetrahydrodipicolinate + NAD(P)+ + H2O (EC 1.17.1.8; RXN-14014)
   enzyme: 4-hydroxy-tetrahydrodipicolinate reductase, encoded by Cz07g21240, Cz03g31130
12. (S)-2,3,4,5-tetrahydrodipicolinate + L-glutamate + H2O + H+ <=> L,L-diaminopimelate + 2-oxoglutarate (EC 2.6.1.83; RXN-7737)
   enzyme: L,L-diaminopimelate aminotransferase, encoded by Cz04g11190
13. L,L-diaminopimelate => meso-diaminopimelate (EC 5.1.1.7; DIAMINOPIMEPIM-RXN)
   enzyme: diaminopimelate epimerase, encoded by Cz02g07170, Cz02g07180
14. meso-diaminopimelate + H+ => L-lysine + CO2 (EC 4.1.1.20; DIAMINOPIMDECARB-RXN)
   enzyme: diaminopimelate decarboxylase, encoded by Cz04g29070, Cz09g15050
[L-threonine biosynthesis]
15. O-phospho-L-homoserine + H2O => phosphate + L-threonine (EC 4.2.3.1; THRESYN-RXN)
   enzyme: threonine synthase, encoded by Cz17g17150
   follows step 4

Genes (19): Cz08g14200, Cz16g14260, Cz04g20200, Cz02g01150, Cz04g37140, Cz07g19070, Cz15g06080, Cz15g06070, Cz11g24160, Cz05g29120, Cz10g07220, Cz07g21240, Cz03g31130, Cz04g11190, Cz02g07170, Cz02g07180, Cz04g29070, Cz09g15050, Cz17g17150
